A KEGG organism pathway
Organism: Mycobacterium dioxanotrophicus (Prokaryotes > Bacteria > Actinomycetota > Mycobacterium)
Derived from the reference map by orthology, which does not show that the pathway is active here.

## Genes
* BTO20_07240: DNA-directed RNA polymerase subunit beta [K03043; EC 2.7.7.6]
* BTO20_07245: DNA-directed RNA polymerase subunit beta' [K03046; EC 2.7.7.6]
* BTO20_27970: DNA-directed RNA polymerase subunit alpha [K03040; EC 2.7.7.6]
* BTO20_18730: DNA-directed RNA polymerase subunit omega [K03060; EC 2.7.7.6]

The pathway described above: RNA polymerase - Mycobacterium dioxanotrophicus
KEGG pathway mdx03020
Class: Genetic Information Processing > Transcription
